Pathway: Toluene degradation - Paenibacillus hunanensis
KEGG pathway phk00623
Organism: Paenibacillus hunanensis (Prokaryotes > Bacteria > Bacilli > Paenibacillus)
The steps and any description are KEGG's general ones. This genome's genes are matched to them by orthology.
Class: Metabolism > Xenobiotics biodegradation and metabolism

Reactions:
4-Hydroxybenzaldehyde => 4-Hydroxybenzoate. 4-Hydroxybenzaldehyde + NADP+ + H2O <=> 4-Hydroxybenzoate + NADPH + H+ (R01294, EC 1.2.1.96). Catalysed by 4-hydroxybenzaldehyde dehydrogenase (NADP+): SK066_13410.
4-Hydroxy-3-methylbenzaldehyde => 4-Hydroxy-3-methylbenzoate. 4-Hydroxy-3-methylbenzaldehyde + NADP+ + H2O <=> 4-Hydroxy-3-methylbenzoate + NADPH + H+ (R11195, EC 1.2.1.96). Catalysed by 4-hydroxybenzaldehyde dehydrogenase (NADP+): SK066_13410.
